TCA cycle in Haematobacter massiliensis OT1

Genome GCF_004328555.1 (Alphaproteobacteria); 12 of 16 orthologous groups present.

- GltA, Citrate synthase (COG0372; EC 2.3.3.16): HmaOT1_RS06020 (WP_035713243.1, 431 aa)
  oxaloacetate + acetyl-CoA + H2O = citrate + CoA + H(+)
- AcnA, Aconitase A (COG1048; EC 4.2.1.3): HmaOT1_RS07695 (WP_088217169.1, 918 aa)
  citrate = D-threo-isocitrate
- Icd, Isocitrate dehydrogenase (COG0538; EC 1.1.1.42): HmaOT1_RS08470 (WP_035706890.1, 403 aa)
  D-threo-isocitrate + NADP(+) = 2-oxoglutarate + CO2 + NADPH
- LeuB, Isocitrate dehydrogenase (COG0473; EC 1.1.1.42): HmaOT1_RS12350 (WP_035709086.1, 366 aa)
  D-threo-isocitrate + NADP(+) = 2-oxoglutarate + CO2 + NADPH
- SucA, 2-oxoglutarate dehydrogenase complex, dehydrogenase (E1) component (COG0567; EC 1.2.4.2): HmaOT1_RS03940 (WP_035707932.1, 989 aa)
  N(6)-[(R)-lipoyl]-L-lysyl-[protein] + 2-oxoglutarate + H(+) = N(6)-[(R)-S(8)-succinyldihydrolipoyl]-L-lysyl-[protein] + CO2
- SucD, Succinyl-CoA synthetase, alpha subunit (COG0074; EC 6.2.1.5): HmaOT1_RS03950 (WP_035707938.1, 294 aa)
  succinate + ATP + CoA = succinyl-CoA + ADP + phosphate
- SucC, Succinyl-CoA synthetase, beta subunit (COG0045; EC 6.2.1.5): HmaOT1_RS03955 (WP_035707940.1, 397 aa)
  succinate + ATP + CoA = succinyl-CoA + ADP + phosphate
- SdhA, Succinate dehydrogenase, flavoprotein subunit (COG1053; EC 1.3.5.1): HmaOT1_RS03990 (WP_035707960.1, 602 aa), HmaOT1_RS13850 (WP_211253657.1, 533 aa), HmaOT1_RS17880 (WP_088217058.1, 577 aa)
  a quinone + succinate = fumarate + a quinol
- SdhB/FrdB, Succinate dehydrogenase, Fe-S protein subunit (COG0479; EC 1.3.5.1): HmaOT1_RS04000 (WP_088217214.1, 260 aa)
  a quinone + succinate = fumarate + a quinol
- FumC, Fumarase hydratase, class II (COG0114; EC 4.2.1.2): HmaOT1_RS07660 (WP_035706808.1, 464 aa)
  (S)-malate = fumarate + H2O
- Mdh, Malate dehydrogenase (COG0039; EC 1.1.1.37): HmaOT1_RS03960 (WP_035707941.1, 320 aa)
  (S)-malate + NAD(+) = oxaloacetate + NADH + H(+)
- AllD, Malate dehydrogenase (COG2055; EC 1.1.1.37): HmaOT1_RS15385 (WP_035710537.1, 340 aa)
  (S)-malate + NAD(+) = oxaloacetate + NADH + H(+)
Not found in this genome: AcnB (COG1049), IcdM (COG2838), TtdA (COG1951), FumA (COG1838)
